# Ppcs
Organism: Mus musculus (translated from human by orthology)
Identifier: Q8VDG5
Protein name: Phosphopantothenate--cysteine ligase

Regulation collected from pathway and interaction resources:
1. Hif1a (Hypoxia-inducible factor 1-alpha) regulates transcription of Ppcs [HTRIdb; PMID 19828020]
2. Binding partners, no direction known: Ppcs [HINT, HPRD, HuRI; PMID 12906824, 34582681]